D-alanine biosynthesis in Urinicoccus massiliensis

Class: Amino-acid biosynthesis. Proteins placed by automatic annotation (unreviewed entries).

Sub-pathway: D-alanine from L-alanine
Step 1 of 1: alanine racemase (EC 5.1.1.1). Genes: alr_1 (NCTC13150_00952, A0A8H2M8V0), alr_2 (NCTC13150_02067, A0A8H2QZ74)
  L-alanine = D-alanine [RHEA:20249]
